Protein homeostasis > proteolysis > metallopeptidase activities > M48 families > zinc metalloprotease (OMA1)
Eucalyptus grandis, MapMan bin assignment (PLAZA 5.0)

Identifier: 19.4.5.5.3
Parent bin: Protein homeostasis > proteolysis > metallopeptidase activities > M48 families

Genes assigned to this bin (2):
- LOC104449451 (mitochondrial metalloendopeptidase OMA1)
- LOC104449442 (mitochondrial metalloendopeptidase OMA1)
